Na+-translocating NADH dehydrogenase in Saccharobesus litoralis CCB-QB4

Genome GCF_003063625.1 (Gammaproteobacteria); 7 of 7 orthologous groups present.

- NqrA, Na+-transporting NADH:ubiquinone oxidoreductase, subunit NqrA (COG1726; EC 7.2.1.1): C2869_RS17005 (WP_108604084.1, 445 aa)
- NqrB, Na+-transporting NADH:ubiquinone oxidoreductase, subunit NqrB (COG1805; EC 7.2.1.1): C2869_RS17000 (WP_108604083.1, 403 aa)
- NqrC, Na+-transporting NADH:ubiquinone oxidoreductase, subunit NqrC (COG2869; EC 7.2.1.1): C2869_RS16995 (WP_108604082.1, 256 aa)
- NqrD, Na+-transporting NADH:ubiquinone oxidoreductase, subunit NqrD (COG1347; EC 7.2.1.1): C2869_RS16990 (WP_108604081.1, 206 aa)
- NqrE, Na+-transporting NADH:ubiquinone oxidoreductase, subunit NqrE (COG2209; EC 7.2.1.1): C2869_RS16985 (WP_108604080.1, 207 aa)
- NqrF, Na+-transporting NADH:ubiquinone oxidoreductase, subunit NqrF (COG2871; EC 7.2.1.1): C2869_RS16980 (WP_108604079.1, 407 aa)
- NqrM, Na+-NQR maturation protein NqrM (COG2991): C2869_RS16970 (WP_108604077.1, 76 aa)
